Organism: Arabis alpina. Proteins placed by automatic annotation (unreviewed entries).

Other members. Genes: AALP_Aa8g011500 (A0A087G482), AALP_Aa4g239000 (A0A087H595), AALP_Aa3g092100 (A0A087H816), AALP_Aa2g013100 (A0A087HEL7)

Pathway: polypeptide chain elongation (protein biosynthesis) in Arabis alpina.
